Pathway: C5-Branched dibasic acid metabolism - Devosia polycyclovorans
KEGG pathway dpv00660
Organism: Devosia polycyclovorans (Prokaryotes > Bacteria > Alphaproteobacteria > Devosia)
Projected from a reference pathway through KEGG orthologs, so not all of it need apply to this organism.
Class: Metabolism > Carbohydrate metabolism

## Isoleucine biosynthesis, pyruvate => 2-oxobutanoate (module M00535, partly present)
1) Pyruvate => (R)-2-Methylmalate. Reaction R07399. No gene is listed for this step.
2) (R)-2-Methylmalate <=> 2-Methylmaleate. (R)-2-Methylmalate <=> 2-Methylmaleate + H2O (R03896, EC 4.2.1.35). Catalysed by 3-isopropylmalate/(R)-2-methylmalate dehydratase large subunit: leuC (ACE4RL_02665); 3-isopropylmalate/(R)-2-methylmalate dehydratase small subunit: leuD (ACE4RL_04100).
3) 2-Methylmaleate <=> D-erythro-3-Methylmalate. 2-Methylmaleate + H2O <=> D-erythro-3-Methylmalate (R03898, EC 4.2.1.35). Catalysed by 3-isopropylmalate/(R)-2-methylmalate dehydratase large subunit: leuC; 3-isopropylmalate/(R)-2-methylmalate dehydratase small subunit: leuD.
4) D-erythro-3-Methylmalate <=> 2-Oxobutanoate. 2-Oxobutanoate + CO2 + NADH + H+ <=> D-erythro-3-Methylmalate + NAD+ (R00994, EC 1.1.1.85). Catalysed by 3-isopropylmalate dehydrogenase: leuB (ACE4RL_04080).

## Further reactions
  Pyruvate => Parapyruvate. Parapyruvate <=> 2 Pyruvate (R00008, EC 4.1.3.17). Catalysed by 4-hydroxy-4-methyl-2-oxoglutarate aldolase: ACE4RL_03280.
  Pyruvate => (S)-2-Acetolactate. (S)-2-Acetolactate + CO2 <=> 2 Pyruvate (R00226, EC 2.2.1.6). Catalysed by acetolactate synthase I/II/III large subunit: ACE4RL_09340; acetolactate synthase I/III small subunit: ilvN (ACE4RL_09345).
  Itaconate <=> Itaconyl-CoA. ATP + Itaconate + CoA <=> ADP + Orthophosphate + Itaconyl-CoA (R02404, EC 6.2.1.5). Catalysed by succinyl-CoA synthetase alpha subunit: sucD (ACE4RL_07410); succinyl-CoA synthetase beta subunit: sucC (ACE4RL_07400).
